Organism: Propioniciclava tarda. Proteins placed by automatic annotation (unreviewed entries).

Sub-pathway: protein N(6)-(lipoyl)lysine from octanoyl-[acyl-carrier-protein]
Step 1 of 2: lipoyl(octanoyl) transferase (EC 2.3.1.181). Genes: lipB (ET996_08845, A0A4Q9KJR6)
  octanoyl-[ACP] + L-lysyl-[protein] = N(6)-octanoyl-L-lysyl-[protein] + holo-[ACP] + H(+) [RHEA:17665]
Step 2 of 2: lipoyl synthase (EC 2.8.1.8). Genes: lipA (ET996_08840, A0A4Q9KKI7)
  [[Fe-S] cluster scaffold protein carrying a second [4Fe-4S](2+) cluster] + N(6)-octanoyl-L-lysyl-[protein] + 2 oxidized [2Fe-2S]-[ferredoxin] + 2 S-adenosyl-L-methionine + 4 H(+) = [[Fe-S] cluster scaffold protein] + N(6)-[(R)-dihydrolipoyl]-L-lysyl-[protein] + 4 Fe(3+) + 2 hydrogen sulfide + 2 5'-deoxyadenosine + 2 L-methionine + 2 reduced [2Fe-2S]-[ferredoxin] [RHEA:16585]

Pathway: protein lipoylation via endogenous pathway (protein modification) in Propioniciclava tarda.
